Inorganic Ion Transport and Metabolism in Maribacter sp. HTCC2170
Subsystem of KBase model GCF_000153165.2, a genome-scale metabolic model of Maribacter sp. HTCC2170. It holds 3 reactions and 5 genes.
The model file names no subsystems; reactions are grouped by the subsystem or pathway that their identifiers have in BiGG, VMH, KEGG or MetaCyc, so a group may be only a fragment of its pathway.

1. iron (II) transport via ABC system
   H2O [cytosol] + ATP [cytosol] + Fe2+ [extracellular space] -> ADP [cytosol] + Phosphate [cytosol] + H+ [cytosol] + Fe2+ [cytosol]
   Genes: FB2170_RS05880

2. phosphate-transporting ATPase, EC 3.6.3.27, 3.A.1.7.-, 7.3.2.1
   H2O [cytosol] + ATP [cytosol] + Phosphate [extracellular space] <-> ADP [cytosol] + 2 Phosphate [cytosol] + H+ [cytosol]
   Genes: FB2170_RS06110 and FB2170_RS06105 and FB2170_RS06120 and FB2170_RS06115

3. ATP phosphohydrolase (ferric-ion-transporting), EC 3.6.3.30, 7.2.2.e
   H2O [cytosol] + ATP [cytosol] + fe3 [extracellular space] -> ADP [cytosol] + Phosphate [cytosol] + H+ [cytosol] + fe3 [cytosol]